# Fructose and mannose metabolism - Trichophyton benhamiae
KEGG pathway abe00051
Organism: Trichophyton benhamiae (Eukaryotes > Fungi > Ascomycetes > Eurotiomycetes)
Genes are placed on KEGG's reference pathway by orthology. The organism may not use every step.
Class: Metabolism > Carbohydrate metabolism

## GDP-Man biosynthesis, Man => GDP-Man (module M01015, complete in this genome)
Step 1: D-Mannose => D-Mannose 6-phosphate. ATP + D-Mannose <=> ADP + D-Mannose 6-phosphate (R01326, EC 2.7.1.1). Catalysed by hexokinase: ARB_05065, ARB_01999, ARB_05100.
Step 2: D-Mannose 6-phosphate <=> D-Mannose 1-phosphate (R01818, EC 5.4.2.8). Catalysed by phosphomannomutase: ARB_01026.
Step 3: D-Mannose 1-phosphate => GDP-mannose. GTP + D-Mannose 1-phosphate <=> Diphosphate + GDP-mannose (R00885, EC 2.7.7.13). Catalysed by mannose-1-phosphate guanylyltransferase: ARB_01933, ARB_02355.

## Further reactions
- D-Fructose 6-phosphate <=> D-Mannose 6-phosphate. D-Mannose 6-phosphate <=> D-Fructose 6-phosphate (R00772, EC 5.3.1.8). Catalysed by mannose-6-phosphate isomerase: ARB_03605.
- D-Fructose => D-Fructose 6-phosphate. ATP + D-Fructose <=> ADP + D-Fructose 6-phosphate (R00760, EC 2.7.1.1). Catalysed by hexokinase: ARB_05065, ARB_01999, ARB_05100.
- D-Fructose 6-phosphate => D-Fructose 1,6-bisphosphate. ATP + D-Fructose 6-phosphate <=> ADP + D-Fructose 1,6-bisphosphate (R00756, EC 2.7.1.11). Catalysed by 6-phosphofructokinase 1: ARB_05993.
- D-Fructose 1,6-bisphosphate => D-Fructose 6-phosphate. D-Fructose 1,6-bisphosphate + H2O <=> D-Fructose 6-phosphate + Orthophosphate (R00762, EC 3.1.3.11). Catalysed by fructose-1,6-bisphosphatase I: ARB_02323.
- D-Fructose 1,6-bisphosphate <=> D-Glyceraldehyde 3-phosphate. D-Fructose 1,6-bisphosphate <=> Glycerone phosphate + D-Glyceraldehyde 3-phosphate (R01068, EC 4.1.2.13). Catalysed by fructose-bisphosphate aldolase, class II: ARB_02876, ARB_02934.
- D-Glyceraldehyde 3-phosphate <=> Glycerone phosphate (R01015, EC 5.3.1.1). Catalysed by triosephosphate isomerase (TIM): ARB_01423, ARB_03343.
- D-Fructose 6-phosphate => beta-D-Fructose 2,6-bisphosphate. ATP + D-Fructose 6-phosphate <=> ADP + beta-D-Fructose 2,6-bisphosphate (R13202, EC 2.7.1.105). Catalysed by 6-phosphofructo-2-kinase: ARB_04205.
- beta-D-Fructose 2,6-bisphosphate => D-Fructose 6-phosphate. beta-D-Fructose 2,6-bisphosphate + H2O <=> D-Fructose 6-phosphate + Orthophosphate (R00763, EC 3.1.3.46). Catalysed by 6-phosphofructo-2-kinase / fructose-2,6-biphosphatase 2: ARB_00664; 6-phosphofructo-2-kinase / fructose-2,6-biphosphatase 4: ARB_04296.
- D-Fructose 1-phosphate <=> Glycerone phosphate + D-Glyceraldehyde (R02568, EC 4.1.2.13). Catalysed by fructose-bisphosphate aldolase, class II: ARB_02876, ARB_02934.
- D-Glyceraldehyde => D-Glyceraldehyde 3-phosphate. ATP + D-Glyceraldehyde <=> ADP + D-Glyceraldehyde 3-phosphate (R01059, EC 2.7.1.28). Catalysed by triose/dihydroxyacetone kinase / FAD-AMP lyase (cyclizing): ARB_03384.
- L-Rhamnofuranose => L-Rhamnono-1,4-lactone. L-Rhamnofuranose + NAD+ <=> L-Rhamnono-1,4-lactone + NADH + H+ (R03942, EC 1.1.1.173). Catalysed by L-rhamnose 1-dehydrogenase: ARB_00929.
- L-Rhamnono-1,4-lactone => L-Rhamnonate. L-Rhamnono-1,4-lactone + H2O <=> L-Rhamnonate (R03772, EC 3.1.1.65). Catalysed by L-rhamnono-1,4-lactonase: ARB_00925.
- L-Rhamnonate => 2-Dehydro-3-deoxy-L-rhamnonate. L-Rhamnonate <=> 2-Dehydro-3-deoxy-L-rhamnonate + H2O (R03774, EC 4.2.1.90). Catalysed by L-rhamnonate dehydratase: ARB_00931.
- ADP-mannose => D-Mannose 1-phosphate. ADP-mannose + H2O <=> AMP + D-Mannose 1-phosphate (R02677, EC 3.6.1.21). Catalysed by ADP-sugar diphosphatase: ARB_07091.
- D-Sorbitol <=> D-Fructose. D-Sorbitol + NAD+ <=> D-Fructose + NADH + H+ (R00875, EC 1.1.1.14). Catalysed by L-iditol 2-dehydrogenase: ARB_02064.
- D-Allose 6-phosphate <=> D-Allulose 6-phosphate (R09030, EC 5.3.1.6). Catalysed by ribose 5-phosphate isomerase B: ARB_01424.
- L-Sorbose => D-Sorbitol. D-Sorbitol + NADP+ <=> L-Sorbose + NADPH + H+ (R07346, EC 1.1.1.289). Catalysed by sorbose reductase: ARB_02722.
- L-Rhamnose => L-Rhamnono-1,4-lactone. L-Rhamnose + NADP+ <=> L-Rhamnono-1,4-lactone + NADPH + H+ (R10788, EC 1.1.1.377, 1.1.1.378). Catalysed by L-rhamnose 1-dehydrogenase: ARB_00929.
- L-Rhamnose => L-Rhamnono-1,4-lactone. L-Rhamnose + NAD+ <=> L-Rhamnono-1,4-lactone + NADH + H+ (R10995, EC 1.1.1.378). Catalysed by L-rhamnose 1-dehydrogenase: ARB_00929.
- D-Mannitol 1-phosphate <=> D-Fructose 6-phosphate. D-Mannitol 1-phosphate + NAD+ <=> D-Fructose 6-phosphate + NADH + H+ (R00758, EC 1.1.1.17). Catalysed by mannitol-1-phosphate 5-dehydrogenase: ARB_05379.

## Modules complete in this genome
- GDP-Man biosynthesis, Man => GDP-Man (M01015)
- GDP-Man biosynthesis, Fru-6P => GDP-Man (M01000)
